Coenzyme metabolism > phylloquinone biosynthesis > isochorismate synthase (ICS)
Utricularia gibba, MapMan bin assignment (PLAZA 5.0)

Identifier: 7.14.2
Parent bin: Coenzyme metabolism > phylloquinone biosynthesis

Genes assigned to this bin (1):
- unitig_750.g28498
